Organism: Zea mays
Source: MapMan bin assignment (MapMan store resource 537)

Biosynthesis (12):
- LOC100191781 (uncharacterized LOC100191781)
- LOC100192027 (uncharacterized LOC100192027)
- LOC100192958 (Polygalacturonate 4-alpha-galacturonosyltransferase)
- LOC100272653 (uncharacterized LOC100272653)
- LOC100276063 (uncharacterized LOC100276063)
- LOC100280001 (uncharacterized LOC100280001)
- LOC100285437 (uncharacterized LOC100285437)
- LOC100381610 (uncharacterized LOC100381610)
- LOC100383199 (uncharacterized LOC100383199)
- LOC103633569 (uncharacterized LOC103633569)
- LOC103646060 (probable methyltransferase PMT13)
- LOC103647616 (polygalacturonate 4-alpha-galacturonosyltransferase)

Modification and degradation (34):
LOC100284955 LOC107648854 LOC103637955 LOC103635870 LOC100286061 LOC103633411 LOC107546770 Zm00001d042625 LOC103630641 LOC100284984 Zm00001d047251 LOC103646016 LOC100216962 LOC100384243 LOC100381490 LOC103650113 LOC100280019 LOC542462 LOC103636065 LOC103633554 LOC100280285 LOC100381320 LOC100191701 LOC103640441 LOC103635516
LOC103636664 LOC100272930 LOC103636111 LOC100277001 LOC111590550 Zm00001d042983 LOC100281856 Zm00001d028351 LOC103633883

MapMan bin: Cell wall organisation > pectin > homogalacturonan
Identifier: 21.3.1
Parent bin: Cell wall organisation > pectin
Child terms with annotated genes: Cell wall organisation > pectin > homogalacturonan > biosynthesis (12); Cell wall organisation > pectin > homogalacturonan > modification and degradation (34)
